# DNA damage response > nucleotide excision repair (NER) > global genome nucleotide excision repair (GG-NER) > multifunctional centrin (CEN1/2)

Organism: Selaginella moellendorffii
Source: MapMan bin assignment (PLAZA 5.0)

Genes assigned to this bin (2):
- SMO146G0058
- SMO171G0115

Identifier: 14.6.1.1
Parent bin: DNA damage response > nucleotide excision repair (NER) > global genome nucleotide excision repair (GG-NER)
